Organism: Gemmiger formicilis. Proteins placed by automatic annotation (unreviewed entries).

Sub-pathway: phosphatidylglycerol from CDP-diacylglycerol
Step 1 of 2: CDP-diacylglycerol--glycerol-3-phosphate 1-phosphatidyltransferase (EC 2.7.8.5). Genes: SAMN02745178_01592 (A0A1T4X8Y5)
  a CDP-1,2-diacyl-sn-glycerol + sn-glycerol 3-phosphate = a 1,2-diacyl-sn-glycero-3-phospho-(1'-sn-glycero-3'-phosphate) + CMP + H(+) [RHEA:12593]

Pathway: phosphatidylglycerol biosynthesis (phospholipid metabolism) in Gemmiger formicilis.
